Pathway: Polycomb repressive complex - Coccidioides immitis
KEGG pathway cim03083
Organism: Coccidioides immitis (Eukaryotes > Fungi > Ascomycetes > Eurotiomycetes)
Projected from a reference pathway through KEGG orthologs, so not all of it need apply to this organism.
Class: Genetic Information Processing > Chromosome

Genes
  CIMG_06515: histone acetyltransferase type B subunit 2 [K10752]
  CIMG_00501: ubiquitin-conjugating enzyme E2-16 kDa [K06689; EC 2.3.2.23]
  CIMG_00992: PHD finger and JmjC domain-containing protein [K10276; EC 1.14.11.27]
  CIMG_06200: E3 ubiquitin ligase complex SCF subunit sconC [K03094]
  CIMG_06538: ubiquitin C-terminal hydrolase [K11838; EC 3.4.19.12]
  CIMG_04205: casein kinase II beta 1 subunit [K03115]
  CIMG_10290: casein kinase II subunit beta-2 [K03115]
  CIMG_08858: WD repeat protein [K11805]
  CIMG_05884: rRNA processing protein Ipi1 [K14827]
  CIMG_01113: WD repeat protein [K14963]
  CIMG_04528: histone deacetylase RPD3 [K06067; EC 3.5.1.98]
